Helicobacter pylori 35A
=======================

Carbohydrate-active enzymes of this genome, by CAZy family (locus or protein name [GenBank protein]).
Taxonomy ID: 585535
Lineage: cellular organisms; Bacteria; Pseudomonadati; Campylobacterota; Epsilonproteobacteria; Campylobacterales; Helicobacteraceae; Helicobacter; Helicobacter pylori
Glycoside Hydrolases (GH) in 3 proteins; GlycosylTransferases (GT) in 24 proteins; Carbohydrate Esterases (CE) in 1 proteins; Carbohydrate-Binding Modules (CBM) in 1 proteins

GH23 (1): HMPREF4655_20955 (SlT) [ADU41056.1]
GH23+CBM50 (1): HMPREF4655_20193 (DniR) [ADU40359.1]
GH33 (1): HMPREF4655_21021 [ADU41116.1]
GT2 (1): HMPREF4655_20352 (WbyL) [ADU40497.1]
GT4 (1): HMPREF4655_21223 (CapJ) [ADU41307.1]
GT8 (5): HMPREF4655_21294 [ADU41374.1]; HMPREF4655_20402 (Rfaj2) [ADU40543.1]; HMPREF4655_20008 (RfaJ) [ADU40182.1]; HMPREF4655_20448 (Rfaj3) (fragment) [ADU40585.1]; HMPREF4655_20449 (short fragment) [ADU40586.1]
GT9 (4): HMPREF4655_21476 [ADU41556.1]; HMPREF4655_20521 (RfaC) [ADU40654.1]; HMPREF4655_20703 [ADU40827.1]; HMPREF4655_21381 (RfaF) [ADU41461.1]
GT10 (2): HMPREF4655_20949 [ADU41050.1]; HMPREF4655_21266 [ADU41346.1]
GT11 (1): HMPREF4655_20361 (fragment) [ADU40506.1]
GT19 (1): HMPREF4655_20729 (LpxB) [ADU40849.1]
GT25 (3): HMPREF4655_20769 (Lex2B) [ADU40889.1]; HMPREF4655_20982 [ADU41079.1]; HMPREF4655_20793 (Lex2b2) [ADU40911.1]
GT28 (1): HMPREF4655_21344 (MurG) [ADU41424.1]
GT30 (1): HMPREF4655_21190 (WaaA) [ADU41283.1]
GT51 (1): HMPREF4655_21004 (PbpA) [ADU41099.1]
GT119 (1): HMPREF4655_20182 [ADU40348.1]
GT121 (1): HMPREF4655_20653 [ADU40781.1]
GTnc (1): HMPREF4655_20569 (fragment) [ADU40700.1]
CE11 (1): HMPREF4655_20639 (LpxC) [ADU40767.1]